Organism: Providencia rustigianii DSM 4541. Proteins placed by automatic annotation (unreviewed entries).

Sub-pathway: N-formimidoyl-L-glutamate from L-histidine
Step 1 of 3: histidine ammonia-lyase (EC 4.3.1.3). Genes: hutH (PROVRUST_07577, D1P5R9)
  L-histidine = trans-urocanate + NH4(+) [RHEA:21232]
Step 2 of 3: urocanate hydratase (EC 4.2.1.49). Genes: hutU (PROVRUST_06233, D1P210), hutU (PROVRUST_07578, D1P5S0)
  4-imidazolone-5-propanoate = trans-urocanate + H2O [RHEA:13101]

Sub-pathway: L-glutamate from N-formimidoyl-L-glutamate (hydrolase route)
Step 1 of 1: formimidoylglutamase (EC 3.5.3.8). Genes: hutG (PROVRUST_06787, D1P3B7)
  N-formimidoyl-L-glutamate + H2O = formamide + L-glutamate [RHEA:22492]

Pathway: L-histidine degradation into L-glutamate (amino-acid degradation) in Providencia rustigianii DSM 4541.
